# Glutathione metabolism - Pseudomonas knackmussii
KEGG pathway pkc00480
Organism: Pseudomonas knackmussii (Prokaryotes > Bacteria > other Gammaproteobacteria > Pseudomonas)
Genes are placed on KEGG's reference pathway by orthology. The organism may not use every step.
Class: Metabolism > Metabolism of other amino acids

[Glutathione biosynthesis, glutamate => glutathione (module M00118, complete in this genome)]
Step 1: L-Glutamate => gamma-L-Glutamyl-L-cysteine. ATP + L-Glutamate + L-Cysteine <=> ADP + Orthophosphate + gamma-L-Glutamyl-L-cysteine (R00894, EC 6.3.2.2). Catalysed by glutamate---cysteine ligase: gshA (PKB_5545).
Step 2: gamma-L-Glutamyl-L-cysteine => Glutathione. ATP + gamma-L-Glutamyl-L-cysteine + Glycine <=> ADP + Orthophosphate + Glutathione (R00497, EC 6.3.2.3). Catalysed by glutathione synthase: gshB (PKB_0426).

[Further reactions]
* 5-Oxoproline => L-Glutamate. ATP + 5-Oxoproline + 2 H2O <=> ADP + Orthophosphate + L-Glutamate (R00251, EC 3.5.2.9). Catalysed by 5-oxoprolinase (ATP-hydrolysing) subunit A: PKB_4700; 5-oxoprolinase (ATP-hydrolysing) subunit B: PKB_4699; 5-oxoprolinase (ATP-hydrolysing) subunit C: PKB_4698.
* NADPH + Glutathione disulfide => NADP+ + Glutathione. 2 Glutathione + NADP+ <=> Glutathione disulfide + NADPH + H+ (R00115, EC 1.8.1.7). Catalysed by glutathione reductase (NADPH): gor (PKB_2599).
* Glutathione => Glutathione disulfide. Hydrogen peroxide + 2 Glutathione <=> Glutathione disulfide + 2 H2O (R00274, EC 1.11.1.9). Catalysed by glutathione peroxidase: gpwA (PKB_4059), GPX2 (PKB_3642), PKB_4639.
* Glutathione => Cys-Gly + L-Glutamate. Glutathione + H2O <=> Cys-Gly + L-Glutamate (R00494, EC 3.4.19.13). Catalysed by gamma-glutamyltranspeptidase / glutathione hydrolase: ggt2 (PKB_0380), PKB_2267, PKB_5758.
* Cys-Gly => Glycine + L-Cysteine. Cys-Gly + H2O <=> L-Cysteine + Glycine (R00899, EC 3.4.11.1, 3.4.11.2). Catalysed by leucyl aminopeptidase: pepA (PKB_1020); aminopeptidase N: pepN (PKB_3843).
* Glutathione + L-Amino acid => (5-L-Glutamyl)-L-amino acid + Cys-Gly. Glutathione + L-Amino acid <=> Cys-Gly + (5-L-Glutamyl)-L-amino acid (R01262, EC 2.3.2.2). Catalysed by gamma-glutamyltranspeptidase / glutathione hydrolase: ggt2, PKB_2267, PKB_5758.
* RX + Glutathione => R-S-Glutathione. RX + Glutathione <=> Halide + R-S-Glutathione (R03522, EC 2.5.1.18). Catalysed by glutathione S-transferase: gstA (PKB_2310), PKB_3811, PKB_1875, PKB_3312, PKB_4510, PKB_3521, PKB_3637.
* R-S-Glutathione => R-S-Cysteinylglycine + L-Glutamate. R-S-Glutathione + H2O <=> R-S-Cysteinylglycine + L-Glutamate (R03916, EC 2.3.2.2). Catalysed by gamma-glutamyltranspeptidase / glutathione hydrolase: ggt2, PKB_2267, PKB_5758.
* R-S-Cysteinylglycine => S-Substituted L-cysteine + Glycine. R-S-Cysteinylglycine + H2O <=> S-Substituted L-cysteine + Glycine (R04951, EC 3.4.11.1, 3.4.11.2). Catalysed by leucyl aminopeptidase: pepA; aminopeptidase N: pepN.
* Glutathione <=> Cys-Gly + 5-Oxoproline (R11861, EC 4.3.2.7). Catalysed by glutathione-specific gamma-glutamylcyclotransferase: PKB_0204, PKB_1125.
* NADP+ => NADPH. Isocitrate + NADP+ <=> 2-Oxoglutarate + CO2 + NADPH + H+ (R00267, EC 1.1.1.42). Catalysed by isocitrate dehydrogenase: icd1 (PKB_3382), icd3 (PKB_3383).
* NADP+ => NADPH. 6-Phospho-D-gluconate + NADP+ <=> D-Ribulose 5-phosphate + CO2 + NADPH + H+ (R01528, EC 1.1.1.44). Catalysed by 6-phosphogluconate dehydrogenase: yqeC (PKB_5463).
* NADP+ => NADPH. beta-D-Glucose 6-phosphate + NADP+ <=> D-Glucono-1,5-lactone 6-phosphate + NADPH + H+ (R02736, EC 1.1.1.363, 1.1.1.49). Catalysed by glucose-6-phosphate 1-dehydrogenase: zwf1 (PKB_0165), zwf3 (PKB_3918), zwf2 (PKB_5459).
* L-Ornithine => Putrescine. L-Ornithine <=> Putrescine + CO2 (R00670, EC 4.1.1.17). Catalysed by ornithine decarboxylase: speF (PKB_0851), speC (PKB_4710).
* Putrescine => Spermidine. S-Adenosylmethioninamine + Putrescine <=> 5'-Methylthioadenosine + Spermidine (R01920, EC 2.5.1.16). Catalysed by spermidine synthase: speE (PKB_1894).
* Cadaverine => Aminopropylcadaverine. S-Adenosylmethioninamine + Cadaverine <=> 5'-Methylthioadenosine + Aminopropylcadaverine (R08359, EC 2.5.1.16). Catalysed by spermidine synthase: speE.

[Modules complete in this genome]
* Glutathione biosynthesis, glutamate => glutathione (M00118)
